Organism: Kalanchoe marnieriana
Source: PlantRegMap (part 1 of 4)
Method: promoter scan with the factor's binding motif, no further support

Genes with the motif in their promoter (6282):
Kalax.0086s0041, Kalax.0127s0074, Kalax.0043s0112, Kalax.1209s0009, Kalax.0503s0028, Kalax.0442s0048, Kalax.0693s0012, Kalax.0081s0082, Kalax.0056s0084, Kalax.0400s0025, Kalax.0014s0100, Kalax.0063s0081, Kalax.0314s0015, Kalax.0006s0223, Kalax.0858s0016, Kalax.0061s0095, Kalax.0642s0007, Kalax.0009s0012, Kalax.1280s0003, Kalax.0007s0087, Kalax.0436s0013, Kalax.0320s0011, Kalax.0205s0076, Kalax.1055s0008, Kalax.0146s0015,
Kalax.0109s0018, Kalax.0047s0066, Kalax.1750s0002, Kalax.0106s0055, Kalax.0045s0143, Kalax.0215s0019, Kalax.0851s0001, Kalax.0403s0038, Kalax.0270s0032, Kalax.1123s0003, Kalax.0054s0085, Kalax.0112s0036, Kalax.1260s0005, Kalax.0018s0183, Kalax.0065s0093, Kalax.0246s0027, Kalax.0017s0092, Kalax.0005s0250, Kalax.0345s0020, Kalax.0119s0011, Kalax.0351s0018, Kalax.0034s0062, Kalax.0646s0003, Kalax.0726s0021, Kalax.0276s0009,
Kalax.0375s0010, Kalax.0569s0004, Kalax.0430s0030, Kalax.0077s0086, Kalax.0016s0077, Kalax.0605s0012, Kalax.0193s0020, Kalax.0864s0001, Kalax.0480s0017, Kalax.0065s0056, Kalax.0372s0011, Kalax.0462s0031, Kalax.0631s0023, Kalax.0281s0006, Kalax.0030s0120, Kalax.0236s0061, Kalax.1168s0007, Kalax.0462s0017, Kalax.0198s0049, Kalax.0131s0039, Kalax.0047s0092, Kalax.0068s0022, Kalax.0122s0063, Kalax.0254s0003, Kalax.0504s0002,
Kalax.0731s0024, Kalax.0132s0039, Kalax.0279s0006, Kalax.0068s0062, Kalax.0666s0012, Kalax.0002s0236, Kalax.1375s0001, Kalax.0109s0022, Kalax.0033s0128, Kalax.0162s0009, Kalax.0182s0077, Kalax.0193s0041, Kalax.0495s0004, Kalax.0428s0004, Kalax.0578s0015, Kalax.0660s0020, Kalax.0785s0011, Kalax.0119s0025, Kalax.0828s0004, Kalax.0872s0001, Kalax.0035s0083, Kalax.0435s0030, Kalax.0005s0260, Kalax.0213s0027, Kalax.0360s0017,
Kalax.0265s0004, Kalax.0448s0038, Kalax.0003s0036, Kalax.1199s0007, Kalax.0270s0031, Kalax.0351s0058, Kalax.0203s0036, Kalax.1308s0002, Kalax.0499s0026, Kalax.0267s0070, Kalax.0009s0145, Kalax.0344s0013, Kalax.0001s0151, Kalax.0817s0014, Kalax.0582s0004, Kalax.1558s0004, Kalax.0216s0061, Kalax.0045s0012, Kalax.0057s0130, Kalax.1222s0002, Kalax.0246s0020, Kalax.0115s0090, Kalax.0133s0056, Kalax.0256s0052, Kalax.0043s0005,
Kalax.0015s0137, Kalax.0022s0048, Kalax.1007s0001, Kalax.0233s0053, Kalax.0362s0025, Kalax.0232s0051, Kalax.0255s0030, Kalax.0225s0063, Kalax.0037s0143, Kalax.0583s0012, Kalax.0073s0095, Kalax.0610s0015, Kalax.0073s0060, Kalax.0070s0066, Kalax.0928s0003, Kalax.0043s0087, Kalax.0436s0009, Kalax.0385s0006, Kalax.0471s0023, Kalax.0040s0047, Kalax.0040s0114, Kalax.0192s0006, Kalax.0195s0029, Kalax.0858s0003, Kalax.0152s0006,
Kalax.0260s0002, Kalax.0251s0035, Kalax.1331s0004, Kalax.0398s0003, Kalax.0345s0006, Kalax.0048s0127, Kalax.0297s0049, Kalax.1322s0006, Kalax.2746s0001, Kalax.0899s0003, Kalax.0345s0009, Kalax.0008s0152, Kalax.0179s0035, Kalax.0253s0043, Kalax.0832s0007, Kalax.0398s0029, Kalax.0018s0047, Kalax.0790s0007, Kalax.0249s0014, Kalax.0013s0100, Kalax.0098s0053, Kalax.0375s0011, Kalax.0798s0002, Kalax.0063s0036, Kalax.0010s0027,
Kalax.0044s0040, Kalax.1145s0004, Kalax.0203s0054, Kalax.0746s0017, Kalax.0233s0034, Kalax.0053s0133, Kalax.1250s0005, Kalax.0403s0010, Kalax.0019s0120, Kalax.0004s0225, Kalax.0041s0088, Kalax.0572s0021, Kalax.0907s0017, Kalax.0693s0006, Kalax.0468s0013, Kalax.0535s0013, Kalax.0020s0198, Kalax.1001s0008, Kalax.0785s0025, Kalax.0244s0017, Kalax.0185s0030, Kalax.0057s0047, Kalax.0305s0036, Kalax.1809s0001, Kalax.0144s0025,
Kalax.0297s0040, Kalax.0137s0069, Kalax.0097s0084, Kalax.0117s0052, Kalax.0109s0072, Kalax.0003s0220, Kalax.0530s0030, Kalax.0873s0020, Kalax.1083s0003, Kalax.1284s0006, Kalax.0842s0012, Kalax.0399s0011, Kalax.0441s0023, Kalax.0174s0051, Kalax.0123s0010, Kalax.0689s0002, Kalax.0016s0162, Kalax.0451s0021, Kalax.0017s0050, Kalax.0065s0059, Kalax.0996s0007, Kalax.0254s0035, Kalax.1110s0005, Kalax.0896s0012, Kalax.0815s0006,
Kalax.0028s0145, Kalax.0862s0009, Kalax.0007s0034, Kalax.1434s0010, Kalax.0009s0081, Kalax.0170s0039, Kalax.0091s0002, Kalax.0283s0053, Kalax.0765s0016, Kalax.0030s0149, Kalax.0696s0012, Kalax.0375s0050, Kalax.0006s0095, Kalax.0385s0034, Kalax.0044s0151, Kalax.0088s0004, Kalax.0020s0119, Kalax.0762s0002, Kalax.0030s0106, Kalax.0358s0029, Kalax.0419s0008, Kalax.0312s0029, Kalax.0134s0053, Kalax.0622s0024, Kalax.0027s0093,
Kalax.0810s0026, Kalax.0215s0012, Kalax.0277s0056, Kalax.0022s0006, Kalax.0211s0029, Kalax.0058s0093, Kalax.0333s0025, Kalax.0502s0006, Kalax.0043s0081, Kalax.0021s0060, Kalax.0011s0181, Kalax.0576s0014, Kalax.0279s0019, Kalax.0071s0019, Kalax.0018s0143, Kalax.0026s0191, Kalax.0220s0030, Kalax.0039s0087, Kalax.0464s0005, Kalax.0067s0118, Kalax.0061s0140, Kalax.0195s0006, Kalax.0182s0021, Kalax.0132s0049, Kalax.0063s0124,
Kalax.0303s0041, Kalax.0024s0186, Kalax.0322s0021, Kalax.0181s0026, Kalax.0122s0029, Kalax.0159s0055, Kalax.0925s0005, Kalax.0326s0019, Kalax.0068s0050, Kalax.0115s0030, Kalax.0177s0021, Kalax.0324s0019, Kalax.0201s0043, Kalax.1046s0002, Kalax.1180s0004, Kalax.0872s0015, Kalax.0093s0022, Kalax.0682s0019, Kalax.1558s0001, Kalax.0531s0003, Kalax.1288s0007, Kalax.0320s0015, Kalax.0032s0098, Kalax.0169s0017, Kalax.1221s0005,
Kalax.0983s0005, Kalax.0213s0053, Kalax.0064s0087, Kalax.0892s0009, Kalax.0241s0035, Kalax.0059s0056, Kalax.0352s0058, Kalax.0372s0023, Kalax.0130s0017, Kalax.0225s0007, Kalax.0007s0030, Kalax.0586s0012, Kalax.0014s0120, Kalax.0569s0009, Kalax.0354s0017, Kalax.0559s0013, Kalax.0122s0058, Kalax.0064s0071, Kalax.1137s0004, Kalax.0668s0005, Kalax.0120s0058, Kalax.0056s0054, Kalax.0029s0071, Kalax.0002s0127, Kalax.0029s0075,
Kalax.0481s0030, Kalax.0043s0132, Kalax.0740s0014, Kalax.0065s0107, Kalax.0847s0005, Kalax.0261s0036, Kalax.0061s0067, Kalax.0314s0041, Kalax.0704s0019, Kalax.1081s0006, Kalax.0044s0116, Kalax.1221s0002, Kalax.0282s0024, Kalax.0102s0073, Kalax.0203s0029, Kalax.0421s0050, Kalax.1114s0004, Kalax.0143s0035, Kalax.0226s0014, Kalax.1093s0002, Kalax.1052s0010, Kalax.0034s0059, Kalax.0302s0041, Kalax.0323s0022, Kalax.0012s0010,
Kalax.0591s0004, Kalax.0234s0058, Kalax.0776s0007, Kalax.0402s0037, Kalax.0229s0020, Kalax.0367s0013, Kalax.0179s0047, Kalax.0657s0007, Kalax.0873s0003, Kalax.0065s0045, Kalax.0694s0005, Kalax.0197s0025, Kalax.0114s0121, Kalax.0351s0022, Kalax.0518s0001, Kalax.0442s0043, Kalax.0164s0098, Kalax.1526s0003, Kalax.0112s0093, Kalax.0442s0052, Kalax.0525s0003, Kalax.0022s0083, Kalax.0465s0019, Kalax.0782s0002, Kalax.0030s0121,
Kalax.0241s0066, Kalax.0302s0042, Kalax.0371s0020, Kalax.0142s0019, Kalax.0006s0062, Kalax.0117s0101, Kalax.0244s0024, Kalax.0026s0132, Kalax.0423s0027, Kalax.0094s0066, Kalax.1329s0006, Kalax.0327s0041, Kalax.0004s0288, Kalax.0049s0082, Kalax.0787s0011, Kalax.0034s0013, Kalax.1029s0003, Kalax.0224s0025, Kalax.0063s0109, Kalax.0066s0036, Kalax.0541s0023, Kalax.0708s0015, Kalax.0361s0019, Kalax.1379s0007, Kalax.0006s0011,
Kalax.0502s0030, Kalax.0426s0021, Kalax.0729s0016, Kalax.0710s0003, Kalax.0445s0039, Kalax.0409s0037, Kalax.0241s0045, Kalax.0890s0003, Kalax.1302s0001, Kalax.0419s0015, Kalax.0050s0068, Kalax.0249s0029, Kalax.0421s0024, Kalax.0263s0057, Kalax.0364s0004, Kalax.0662s0007, Kalax.0229s0015, Kalax.0114s0105, Kalax.0414s0032, Kalax.0078s0087, Kalax.0258s0043, Kalax.0005s0279, Kalax.0357s0012, Kalax.0092s0048, Kalax.0248s0064,
Kalax.0008s0078, Kalax.0069s0097, Kalax.0068s0051, Kalax.0514s0015, Kalax.0107s0036, Kalax.0025s0093, Kalax.0099s0030, Kalax.0096s0021, Kalax.1284s0004, Kalax.0070s0012, Kalax.1419s0004, Kalax.0854s0015, Kalax.0082s0043, Kalax.0099s0040, Kalax.0033s0093, Kalax.1498s0002, Kalax.0042s0011, Kalax.0442s0033, Kalax.0107s0065, Kalax.0875s0008, Kalax.1437s0002, Kalax.0481s0019, Kalax.0576s0003, Kalax.0379s0017, Kalax.1175s0001,
Kalax.0217s0068, Kalax.0089s0038, Kalax.0034s0046, Kalax.0032s0085, Kalax.0109s0058, Kalax.0035s0131, Kalax.0080s0044, Kalax.0437s0001, Kalax.0341s0057, Kalax.0188s0007, Kalax.0147s0023, Kalax.0364s0033, Kalax.0034s0071, Kalax.0363s0001, Kalax.0442s0007, Kalax.0137s0076, Kalax.0155s0045, Kalax.0266s0010, Kalax.0014s0160, Kalax.0060s0025, Kalax.0079s0065, Kalax.0258s0062, Kalax.0130s0020, Kalax.0034s0194, Kalax.0463s0003,
Kalax.0016s0169, Kalax.0035s0114, Kalax.0152s0081, Kalax.0045s0106, Kalax.0276s0030, Kalax.0004s0063, Kalax.0196s0020, Kalax.0050s0111, Kalax.0333s0013, Kalax.0770s0004, Kalax.0011s0066, Kalax.0174s0035, Kalax.0150s0038, Kalax.0654s0006, Kalax.0956s0003, Kalax.1528s0004, Kalax.0006s0122, Kalax.0081s0032, Kalax.0241s0032, Kalax.0957s0009, Kalax.0115s0089, Kalax.1282s0001, Kalax.0118s0001, Kalax.0014s0156, Kalax.0381s0019,
Kalax.0695s0003, Kalax.0020s0017, Kalax.0522s0034, Kalax.0407s0041, Kalax.1114s0008, Kalax.0961s0002, Kalax.0622s0005, Kalax.0090s0013, Kalax.0006s0005, Kalax.1034s0008, Kalax.0230s0027, Kalax.0009s0107, Kalax.0055s0064, Kalax.0333s0002, Kalax.1325s0007, Kalax.0689s0008, Kalax.0480s0016, Kalax.0021s0032, Kalax.0005s0285, Kalax.0437s0050, Kalax.1128s0001, Kalax.0248s0036, Kalax.0577s0020, Kalax.0018s0163, Kalax.0856s0016,
Kalax.0042s0023, Kalax.0121s0005, Kalax.0138s0023, Kalax.0674s0025, Kalax.0167s0005, Kalax.0603s0021, Kalax.0855s0013, Kalax.0153s0032, Kalax.0244s0048, Kalax.0552s0025, Kalax.0370s0003, Kalax.0016s0174, Kalax.0196s0025, Kalax.0943s0008, Kalax.0005s0303, Kalax.0174s0030, Kalax.0178s0071, Kalax.0036s0086, Kalax.0265s0010, Kalax.0186s0045, Kalax.0008s0206, Kalax.0037s0141, Kalax.0029s0070, Kalax.0067s0073, Kalax.1676s0003,
Kalax.0553s0006, Kalax.0549s0023, Kalax.0327s0052, Kalax.0973s0011, Kalax.0045s0115, Kalax.1401s0006, Kalax.0008s0154, Kalax.0049s0086, Kalax.0803s0026, Kalax.0239s0044, Kalax.0020s0123, Kalax.1270s0002, Kalax.0092s0103, Kalax.0345s0025, Kalax.0210s0069, Kalax.0110s0033, Kalax.0877s0008, Kalax.0091s0049, Kalax.0756s0012, Kalax.0015s0029, Kalax.0418s0017, Kalax.0202s0051, Kalax.1495s0003, Kalax.0218s0008, Kalax.0390s0023,
Kalax.0895s0003, Kalax.0557s0014, Kalax.0135s0016, Kalax.0711s0022, Kalax.0298s0023, Kalax.0080s0059, Kalax.0365s0023, Kalax.0118s0042, Kalax.0196s0070, Kalax.0329s0009, Kalax.0792s0005, Kalax.0460s0015, Kalax.0124s0030, Kalax.0360s0010, Kalax.0014s0030, Kalax.0951s0006, Kalax.0268s0033, Kalax.0168s0029, Kalax.1129s0011, Kalax.0867s0005, Kalax.0238s0071, Kalax.0109s0012, Kalax.0040s0100, Kalax.0067s0112, Kalax.0290s0007,
Kalax.1363s0002, Kalax.0710s0022, Kalax.0287s0013, Kalax.0127s0072, Kalax.0206s0041, Kalax.0037s0148, Kalax.0652s0003, Kalax.0046s0011, Kalax.0009s0181, Kalax.1031s0018, Kalax.0683s0015, Kalax.0210s0059, Kalax.1309s0003, Kalax.0100s0092, Kalax.0226s0013, Kalax.0523s0010, Kalax.0025s0134, Kalax.0661s0019, Kalax.0033s0090, Kalax.0126s0001, Kalax.0229s0066, Kalax.0390s0014, Kalax.0015s0003, Kalax.0238s0076, Kalax.0097s0035,
Kalax.0195s0024, Kalax.0270s0018, Kalax.0864s0002, Kalax.1519s0002, Kalax.0052s0022, Kalax.0035s0091, Kalax.0308s0028, Kalax.0989s0011, Kalax.0230s0057, Kalax.0076s0006, Kalax.0140s0097, Kalax.1101s0001, Kalax.0039s0040, Kalax.0391s0015, Kalax.0016s0033, Kalax.0350s0003, Kalax.0543s0036, Kalax.0063s0019, Kalax.0086s0067, Kalax.0147s0035, Kalax.0178s0092, Kalax.0310s0047, Kalax.0313s0029, Kalax.0232s0057, Kalax.0014s0067,
Kalax.0157s0046, Kalax.0345s0004, Kalax.0145s0003, Kalax.0105s0050, Kalax.0298s0050, Kalax.0462s0001, Kalax.0017s0158, Kalax.0196s0008, Kalax.0708s0019, Kalax.0022s0033, Kalax.0621s0002, Kalax.0013s0228, Kalax.0835s0025, Kalax.0410s0025, Kalax.0204s0056, Kalax.0196s0039, Kalax.0063s0125, Kalax.0204s0063, Kalax.0732s0013, Kalax.0911s0003, Kalax.0012s0261, Kalax.0306s0021, Kalax.0002s0265, Kalax.1093s0007, Kalax.1194s0003,
Kalax.0225s0064, Kalax.0030s0018, Kalax.0268s0050, Kalax.1263s0007, Kalax.0393s0012, Kalax.1249s0002, Kalax.0121s0042, Kalax.0177s0044, Kalax.1208s0002, Kalax.0435s0008, Kalax.0133s0017, Kalax.0596s0004, Kalax.0057s0037, Kalax.0123s0049, Kalax.0410s0024, Kalax.1099s0011, Kalax.0003s0241, Kalax.0285s0045, Kalax.0439s0039, Kalax.0618s0009, Kalax.0023s0101, Kalax.1322s0003, Kalax.0465s0011, Kalax.0058s0112, Kalax.1017s0005,
Kalax.0275s0054, Kalax.0352s0024, Kalax.1584s0001, Kalax.0038s0098, Kalax.0113s0048, Kalax.0258s0052, Kalax.0011s0062, Kalax.0048s0083, Kalax.1268s0001, Kalax.0905s0007, Kalax.0724s0004, Kalax.1742s0002, Kalax.0292s0046, Kalax.0636s0007, Kalax.0333s0015, Kalax.0029s0119, Kalax.0081s0081, Kalax.0196s0090, Kalax.0137s0077, Kalax.0350s0022, Kalax.1299s0004, Kalax.0177s0084, Kalax.0030s0060, Kalax.0452s0010, Kalax.0163s0010,
Kalax.0096s0044, Kalax.0035s0126, Kalax.0215s0008, Kalax.0232s0009, Kalax.0615s0002, Kalax.0569s0012, Kalax.0441s0031, Kalax.0046s0010, Kalax.1574s0002, Kalax.0103s0072, Kalax.0263s0044, Kalax.0935s0002, Kalax.0154s0045, Kalax.0008s0074, Kalax.0447s0029, Kalax.1373s0007, Kalax.0410s0039, Kalax.0176s0044, Kalax.0641s0004, Kalax.0194s0022, Kalax.0068s0067, Kalax.0408s0045, Kalax.0407s0022, Kalax.1066s0001, Kalax.0464s0020,
Kalax.0002s0066, Kalax.0006s0280, Kalax.0379s0025, Kalax.0869s0004, Kalax.0104s0053, Kalax.0601s0014, Kalax.0377s0056, Kalax.0028s0064, Kalax.0544s0040, Kalax.1147s0012, Kalax.0001s0220, Kalax.0296s0017, Kalax.0256s0001, Kalax.0050s0078, Kalax.0022s0121, Kalax.0298s0059, Kalax.1133s0001, Kalax.0006s0140, Kalax.0377s0029, Kalax.1061s0003, Kalax.0419s0011, Kalax.0037s0040, Kalax.0112s0037, Kalax.0004s0044, Kalax.0082s0064,
Kalax.0580s0017, Kalax.0104s0046, Kalax.0310s0042, Kalax.0002s0134, Kalax.0081s0027, Kalax.0199s0042, Kalax.0168s0034, Kalax.0708s0018, Kalax.0471s0005, Kalax.0243s0012, Kalax.0503s0036, Kalax.0457s0002, Kalax.0322s0023, Kalax.0124s0009, Kalax.0114s0113, Kalax.0177s0045, Kalax.0142s0050, Kalax.0179s0060, Kalax.0984s0006, Kalax.0446s0031, Kalax.0204s0073, Kalax.0027s0026, Kalax.0422s0004, Kalax.0503s0034, Kalax.0084s0019,
Kalax.0160s0029, Kalax.0035s0041, Kalax.0014s0179, Kalax.0096s0033, Kalax.0308s0034, Kalax.0469s0010, Kalax.0862s0002, Kalax.0846s0016, Kalax.0126s0052, Kalax.0556s0014, Kalax.0097s0069, Kalax.0177s0039, Kalax.0083s0042, Kalax.0075s0045, Kalax.0922s0003, Kalax.0483s0022, Kalax.0330s0036, Kalax.0148s0036, Kalax.0189s0017, Kalax.0015s0139, Kalax.0425s0036, Kalax.0120s0024, Kalax.1026s0002, Kalax.1216s0006, Kalax.0705s0006,
Kalax.0145s0041, Kalax.0174s0011, Kalax.0408s0024, Kalax.1299s0003, Kalax.1715s0004, Kalax.0262s0061, Kalax.0224s0042, Kalax.0055s0074, Kalax.1391s0008, Kalax.0091s0089, Kalax.1314s0003, Kalax.0711s0016, Kalax.0377s0051, Kalax.0016s0214, Kalax.0128s0048, Kalax.0441s0035, Kalax.0109s0039, Kalax.0070s0055, Kalax.0046s0023, Kalax.0094s0017, Kalax.0148s0010, Kalax.0037s0016, Kalax.0018s0093, Kalax.0311s0010, Kalax.0129s0006,
Kalax.0126s0033, Kalax.0676s0009, Kalax.0032s0025, Kalax.0210s0036, Kalax.0101s0034, Kalax.0117s0092, Kalax.0533s0012, Kalax.0085s0045, Kalax.0447s0022, Kalax.0179s0036, Kalax.0142s0027, Kalax.0311s0003, Kalax.0703s0008, Kalax.0497s0019, Kalax.0113s0053, Kalax.0027s0154, Kalax.0478s0027, Kalax.0045s0019, Kalax.1234s0002, Kalax.0166s0045, Kalax.0018s0152, Kalax.0550s0002, Kalax.0065s0069, Kalax.0275s0005, Kalax.0768s0010,
Kalax.0055s0037, Kalax.0311s0030, Kalax.0018s0116, Kalax.0152s0019, Kalax.0057s0017, Kalax.0461s0001, Kalax.0024s0174, Kalax.0623s0004, Kalax.0099s0051, Kalax.1254s0011, Kalax.0029s0157, Kalax.1319s0002, Kalax.0131s0023, Kalax.0657s0005, Kalax.0275s0018, Kalax.0162s0010, Kalax.0234s0070, Kalax.0527s0009, Kalax.0545s0001, Kalax.0050s0106, Kalax.0419s0006, Kalax.0034s0150, Kalax.0008s0066, Kalax.0677s0018, Kalax.0660s0031,
Kalax.0003s0198, Kalax.0104s0088, Kalax.0154s0042, Kalax.0617s0007, Kalax.0923s0007, Kalax.0142s0058, Kalax.0245s0005, Kalax.0009s0063, Kalax.0311s0026, Kalax.0157s0043, Kalax.0247s0048, Kalax.0024s0022, Kalax.0024s0026, Kalax.0239s0030, Kalax.0156s0059, Kalax.0242s0020, Kalax.0174s0003, Kalax.0392s0003, Kalax.1210s0006, Kalax.0013s0115, Kalax.0779s0008, Kalax.0011s0030, Kalax.0087s0014, Kalax.0022s0150, Kalax.0824s0011,
Kalax.0109s0015, Kalax.0231s0036, Kalax.0147s0039, Kalax.0204s0053, Kalax.0010s0151, Kalax.0026s0013, Kalax.0179s0048, Kalax.0905s0018, Kalax.0281s0033, Kalax.0255s0017, Kalax.0042s0057, Kalax.0152s0012, Kalax.0413s0024, Kalax.0181s0044, Kalax.0201s0066, Kalax.0108s0071, Kalax.0465s0013, Kalax.0162s0011, Kalax.0325s0014, Kalax.0436s0014, Kalax.0696s0007, Kalax.0066s0034, Kalax.0132s0074, Kalax.0261s0030, Kalax.0544s0009,
Kalax.0042s0110, Kalax.0204s0052, Kalax.0045s0066, Kalax.0043s0002, Kalax.0118s0079, Kalax.0325s0026, Kalax.0010s0075, Kalax.0203s0009, Kalax.0702s0009, Kalax.0892s0007, Kalax.0585s0019, Kalax.0177s0033, Kalax.0573s0025, Kalax.0217s0013, Kalax.0691s0013, Kalax.0971s0002, Kalax.0136s0015, Kalax.1001s0015, Kalax.0476s0001, Kalax.0028s0184, Kalax.0084s0022, Kalax.1306s0001, Kalax.0513s0001, Kalax.0230s0048, Kalax.0545s0020,
Kalax.0077s0057, Kalax.0004s0040, Kalax.0103s0092, Kalax.1396s0008, Kalax.1029s0004, Kalax.0010s0152, Kalax.0414s0016, Kalax.0053s0068, Kalax.1026s0004, Kalax.0257s0015, Kalax.0842s0001, Kalax.0004s0289, Kalax.0017s0182, Kalax.0669s0010, Kalax.0105s0011, Kalax.0598s0011, Kalax.0899s0015, Kalax.0091s0047, Kalax.2070s0001, Kalax.0200s0006, Kalax.0218s0028, Kalax.0163s0030, Kalax.1656s0004, Kalax.0387s0037, Kalax.0785s0021,
Kalax.0855s0007, Kalax.0017s0169, Kalax.0026s0075, Kalax.0831s0009, Kalax.0057s0026, Kalax.0294s0012, Kalax.0720s0002, Kalax.0415s0002, Kalax.1092s0006, Kalax.0202s0016, Kalax.0200s0026, Kalax.0451s0045, Kalax.0401s0010, Kalax.0785s0026, Kalax.0291s0031, Kalax.0487s0037, Kalax.0871s0005, Kalax.1208s0001, Kalax.0781s0006, Kalax.0388s0017, Kalax.0063s0145, Kalax.0242s0005, Kalax.0091s0034, Kalax.0114s0120, Kalax.0835s0004,
Kalax.0053s0030, Kalax.0445s0010, Kalax.0623s0014, Kalax.0670s0026, Kalax.0079s0027, Kalax.0159s0032, Kalax.0091s0059, Kalax.0986s0004, Kalax.0792s0009, Kalax.0573s0015, Kalax.0776s0009, Kalax.0001s0150, Kalax.0093s0061, Kalax.0034s0051, Kalax.0368s0019, Kalax.0182s0008, Kalax.0371s0050, Kalax.0636s0009, Kalax.0031s0020, Kalax.0020s0111, Kalax.0304s0041, Kalax.0438s0036, Kalax.0038s0119, Kalax.0140s0026, Kalax.0028s0156,
Kalax.0374s0025, Kalax.0520s0022, Kalax.0062s0025, Kalax.0136s0097, Kalax.0905s0010, Kalax.0788s0004, Kalax.0140s0027, Kalax.0126s0060, Kalax.0007s0146, Kalax.0308s0037, Kalax.0105s0079, Kalax.0071s0070, Kalax.0989s0004, Kalax.1151s0001, Kalax.0582s0023, Kalax.0204s0062, Kalax.0885s0008, Kalax.0565s0015, Kalax.0162s0004, Kalax.0116s0009, Kalax.0031s0009, Kalax.0866s0002, Kalax.0003s0130, Kalax.0013s0179, Kalax.0360s0005,
Kalax.1193s0008, Kalax.0262s0058, Kalax.0045s0054, Kalax.0177s0013, Kalax.0232s0058, Kalax.0002s0267, Kalax.0177s0067, Kalax.0566s0029, Kalax.1251s0007, Kalax.0899s0010, Kalax.0142s0060, Kalax.0183s0005, Kalax.0003s0260, Kalax.0020s0069, Kalax.0023s0077, Kalax.0745s0001, Kalax.0269s0031, Kalax.0341s0003, Kalax.0579s0024, Kalax.0956s0001, Kalax.0068s0026, Kalax.0099s0007, Kalax.0311s0024, Kalax.0275s0034, Kalax.0004s0203,
Kalax.0002s0060, Kalax.0399s0032, Kalax.0258s0048, Kalax.0643s0020, Kalax.0396s0024, Kalax.0067s0121, Kalax.0113s0002, Kalax.0233s0018, Kalax.0207s0027, Kalax.0186s0020, Kalax.0311s0036, Kalax.0053s0009, Kalax.1204s0006, Kalax.0741s0014, Kalax.0006s0109, Kalax.0144s0011, Kalax.0153s0014, Kalax.0449s0007, Kalax.0154s0020, Kalax.0380s0025, Kalax.0111s0022, Kalax.1733s0001, Kalax.2061s0001, Kalax.0520s0008, Kalax.0067s0109,
Kalax.0211s0017, Kalax.2359s0001, Kalax.0250s0018, Kalax.0005s0171, Kalax.0069s0033, Kalax.0012s0084, Kalax.0203s0007, Kalax.0109s0055, Kalax.0742s0010, Kalax.1466s0003, Kalax.0218s0018, Kalax.0778s0010, Kalax.0004s0213, Kalax.0107s0015, Kalax.0139s0071, Kalax.0016s0123, Kalax.0300s0005, Kalax.0034s0164, Kalax.0007s0167, Kalax.0258s0073, Kalax.0605s0011, Kalax.0128s0069, Kalax.0154s0021, Kalax.0415s0009, Kalax.0100s0043,
Kalax.1177s0004, Kalax.0500s0006, Kalax.0874s0009, Kalax.0377s0022, Kalax.0011s0076, Kalax.0012s0190, Kalax.1033s0003, Kalax.0506s0008, Kalax.0931s0005, Kalax.0596s0036, Kalax.0061s0129, Kalax.0256s0006, Kalax.0710s0025, Kalax.0866s0007, Kalax.0248s0019, Kalax.0766s0008, Kalax.0308s0030, Kalax.0107s0050, Kalax.0674s0027, Kalax.0004s0031, Kalax.0333s0001, Kalax.0162s0094, Kalax.0432s0004, Kalax.0900s0001, Kalax.0541s0015,
Kalax.0352s0057, Kalax.0047s0101, Kalax.0812s0012, Kalax.0019s0154, Kalax.1081s0005, Kalax.0096s0019, Kalax.0124s0041, Kalax.0146s0083, Kalax.0513s0022, Kalax.0216s0064, Kalax.1044s0001, Kalax.0067s0035, Kalax.0431s0019, Kalax.1043s0007, Kalax.0005s0197, Kalax.0072s0068, Kalax.0268s0046, Kalax.0035s0111, Kalax.0005s0179, Kalax.0330s0021, Kalax.0286s0025, Kalax.0189s0050, Kalax.0140s0033, Kalax.0262s0023, Kalax.0162s0095,
Kalax.0346s0009, Kalax.0610s0023, Kalax.0330s0027, Kalax.0112s0067, Kalax.0217s0032, Kalax.0177s0032, Kalax.0365s0001, Kalax.0016s0004, Kalax.0022s0039, Kalax.0372s0024, Kalax.0109s0100, Kalax.0905s0002, Kalax.0179s0009, Kalax.0137s0052, Kalax.0013s0188, Kalax.0655s0021, Kalax.0483s0029, Kalax.0053s0052, Kalax.0540s0017, Kalax.0458s0009, Kalax.0012s0203, Kalax.0080s0015, Kalax.0214s0009, Kalax.0183s0057, Kalax.0228s0036,
Kalax.1147s0013, Kalax.1308s0004, Kalax.1127s0005, Kalax.0124s0003, Kalax.0161s0044, Kalax.0017s0115, Kalax.0040s0121, Kalax.0041s0133, Kalax.0293s0007, Kalax.0034s0126, Kalax.0196s0063, Kalax.0674s0004, Kalax.0785s0007, Kalax.0199s0025, Kalax.0091s0061, Kalax.0193s0016, Kalax.0053s0100, Kalax.0084s0099, Kalax.0739s0013, Kalax.1207s0001, Kalax.0418s0008, Kalax.0126s0044, Kalax.0072s0098, Kalax.1304s0003, Kalax.0239s0046,
Kalax.0476s0036, Kalax.0528s0002, Kalax.0510s0018, Kalax.0036s0067, Kalax.0110s0076, Kalax.0113s0009, Kalax.0155s0006, Kalax.0698s0017, Kalax.0072s0083, Kalax.1376s0002, Kalax.0066s0061, Kalax.0588s0020, Kalax.1362s0003, Kalax.0009s0099, Kalax.0186s0002, Kalax.0017s0022, Kalax.0348s0038, Kalax.1553s0002, Kalax.0148s0015, Kalax.0891s0009, Kalax.0174s0017, Kalax.0622s0032, Kalax.0955s0014, Kalax.0018s0092, Kalax.0004s0256,
Kalax.0280s0032, Kalax.0205s0035, Kalax.0253s0001, Kalax.0459s0015, Kalax.0061s0148, Kalax.0136s0084, Kalax.0211s0013, Kalax.0312s0010, Kalax.0943s0010, Kalax.0661s0018, Kalax.0128s0012, Kalax.0423s0010, Kalax.0016s0076, Kalax.0181s0010, Kalax.0947s0005, Kalax.0777s0005, Kalax.0060s0147, Kalax.0027s0049, Kalax.0382s0012, Kalax.1383s0006, Kalax.1283s0002, Kalax.0298s0054, Kalax.0231s0001, Kalax.0268s0024, Kalax.0610s0027,
Kalax.0041s0138, Kalax.0687s0013, Kalax.0038s0079, Kalax.0038s0066, Kalax.0309s0026, Kalax.0168s0070, Kalax.0596s0007, Kalax.0231s0011, Kalax.0039s0042, Kalax.0420s0018, Kalax.0056s0036, Kalax.0843s0011, Kalax.1454s0001, Kalax.0527s0018, Kalax.0153s0034, Kalax.0362s0040, Kalax.0768s0004, Kalax.0019s0141, Kalax.0001s0002, Kalax.0201s0040, Kalax.0006s0027, Kalax.0001s0248, Kalax.0001s0049, Kalax.0002s0011, Kalax.0039s0095,
Kalax.0112s0081, Kalax.0012s0007, Kalax.0883s0003, Kalax.0592s0020, Kalax.0149s0066, Kalax.0324s0002, Kalax.0205s0066, Kalax.0691s0003, Kalax.0155s0058, Kalax.0995s0010, Kalax.0305s0034, Kalax.0073s0055, Kalax.0109s0081, Kalax.0544s0030, Kalax.0009s0156, Kalax.0383s0021, Kalax.0457s0045, Kalax.0237s0021, Kalax.0283s0018, Kalax.1397s0007, Kalax.0117s0068, Kalax.0954s0004, Kalax.0023s0093, Kalax.0539s0012, Kalax.0497s0021,
Kalax.0292s0001, Kalax.0678s0010, Kalax.0002s0289, Kalax.0333s0016, Kalax.0360s0009, Kalax.0331s0014, Kalax.0102s0085, Kalax.0277s0065, Kalax.0195s0016, Kalax.0141s0030, Kalax.0160s0001, Kalax.1015s0007, Kalax.0734s0009, Kalax.0162s0029, Kalax.0536s0017, Kalax.0195s0035, Kalax.0211s0035, Kalax.0052s0126, Kalax.1594s0001, Kalax.0197s0052, Kalax.0210s0010, Kalax.0191s0034, Kalax.0111s0044, Kalax.0204s0072, Kalax.0750s0007,
Kalax.0064s0088, Kalax.0366s0034, Kalax.0497s0035, Kalax.0027s0100, Kalax.1428s0003, Kalax.0285s0058, Kalax.0164s0092, Kalax.0006s0238, Kalax.0667s0024, Kalax.0155s0021, Kalax.0131s0015, Kalax.0183s0063, Kalax.0311s0048, Kalax.1275s0007, Kalax.0034s0158, Kalax.0302s0022, Kalax.1319s0006, Kalax.0043s0047, Kalax.1261s0010, Kalax.0213s0038, Kalax.0189s0042, Kalax.0005s0219, Kalax.0283s0008, Kalax.0047s0069, Kalax.0093s0071,
Kalax.0572s0011, Kalax.1128s0002, Kalax.0141s0071, Kalax.0288s0012, Kalax.0023s0041, Kalax.0450s0020, Kalax.0847s0013, Kalax.0003s0266, Kalax.0833s0006, Kalax.0053s0085, Kalax.0042s0100, Kalax.0013s0092, Kalax.0152s0093, Kalax.0055s0130, Kalax.0877s0003, Kalax.0012s0258, Kalax.0420s0053, Kalax.0016s0002, Kalax.0329s0052, Kalax.0094s0065, Kalax.0670s0016, Kalax.0940s0008, Kalax.0123s0043, Kalax.0277s0058, Kalax.0934s0006,
Kalax.2010s0001, Kalax.1380s0005, Kalax.0279s0010, Kalax.0114s0042, Kalax.0688s0016, Kalax.0354s0014, Kalax.0015s0076, Kalax.0005s0256, Kalax.0057s0008, Kalax.0013s0138, Kalax.0413s0008, Kalax.0049s0081, Kalax.0289s0051, Kalax.0028s0173, Kalax.1640s0002, Kalax.0479s0028, Kalax.0246s0016, Kalax.0506s0007, Kalax.0591s0026, Kalax.0138s0017, Kalax.0116s0068, Kalax.0032s0030, Kalax.0295s0012, Kalax.0040s0065, Kalax.0310s0005,
Kalax.0319s0008, Kalax.0174s0057, Kalax.0001s0132, Kalax.0983s0004, Kalax.0087s0068, Kalax.0275s0004, Kalax.0030s0059, Kalax.0186s0026, Kalax.0559s0030, Kalax.0037s0106, Kalax.0094s0052, Kalax.0297s0052, Kalax.0354s0009, Kalax.0013s0083, Kalax.0124s0040, Kalax.0071s0064, Kalax.0068s0055, Kalax.0968s0008, Kalax.0302s0008, Kalax.0136s0092, Kalax.1493s0009, Kalax.0354s0042, Kalax.0070s0069, Kalax.0010s0261, Kalax.0102s0008,
Kalax.0175s0023, Kalax.0024s0061, Kalax.0042s0106, Kalax.0232s0021, Kalax.0137s0083, Kalax.0279s0023, Kalax.0353s0012, Kalax.0704s0020, Kalax.1771s0002, Kalax.0451s0047, Kalax.0237s0016, Kalax.0249s0009, Kalax.0164s0064, Kalax.0054s0045, Kalax.0266s0009, Kalax.0201s0006, Kalax.0087s0028, Kalax.0070s0047, Kalax.0064s0082, Kalax.0245s0001, Kalax.0822s0014, Kalax.0128s0023, Kalax.0162s0028, Kalax.0760s0014, Kalax.0234s0071,
Kalax.0012s0068, Kalax.0067s0055, Kalax.0222s0037, Kalax.0140s0092, Kalax.0585s0011, Kalax.0336s0037, Kalax.0192s0022, Kalax.0496s0029, Kalax.1363s0003, Kalax.0086s0059, Kalax.0046s0087, Kalax.1130s0005, Kalax.0280s0042, Kalax.0822s0010, Kalax.0984s0002, Kalax.1176s0011, Kalax.0297s0041, Kalax.0241s0040, Kalax.0002s0153, Kalax.0887s0007, Kalax.0655s0005, Kalax.0320s0019, Kalax.0329s0035, Kalax.0546s0017, Kalax.0007s0040,
Kalax.1261s0003, Kalax.0073s0006, Kalax.0368s0018, Kalax.0057s0045, Kalax.1290s0007, Kalax.1127s0009, Kalax.0001s0028, Kalax.0408s0004, Kalax.0287s0024, Kalax.1499s0001, Kalax.0278s0013, Kalax.0958s0009, Kalax.0009s0110, Kalax.0063s0018, Kalax.0482s0013, Kalax.0214s0032, Kalax.0138s0054, Kalax.0634s0007, Kalax.1229s0004, Kalax.0485s0012, Kalax.0001s0030, Kalax.0001s0162, Kalax.0395s0030, Kalax.1052s0003, Kalax.0196s0012,
Kalax.0145s0027, Kalax.0050s0046, Kalax.1031s0008, Kalax.0189s0021, Kalax.0045s0117, Kalax.0158s0038, Kalax.0001s0278, Kalax.0549s0025, Kalax.1267s0003, Kalax.0793s0019, Kalax.0221s0036, Kalax.0087s0026, Kalax.0258s0065, Kalax.0016s0219, Kalax.0048s0035, Kalax.0132s0025, Kalax.0240s0017, Kalax.0129s0029, Kalax.0294s0009, Kalax.0310s0064, Kalax.0191s0006, Kalax.0473s0037, Kalax.0131s0046, Kalax.0396s0023, Kalax.0015s0001

Regulon: Kalax.0031s0052 targets
